Organism: Homo sapiens

Components:
- EDNRB (Endothelin receptor type B, UniProt P24530)
- GCN1 (Stalled ribosome sensor GCN1, UniProt Q92616)
- UNC45A (Protein unc-45 homolog A, UniProt Q9H3U1)

hu.MAP: huMAP3_07710.1
Evidence: machine learning method evidence used in automatic assertion (ECO:0008004)

Complex: Predicted complex EDNRB-GCN1-UNC45A
Complex Portal accession: CPX-13920